Organism: Populus alba x Populus glandulosa

Receptors in cell-cell communication lists:
Pag.A08G001071.1.v3.1: listed by PlantPhoneDB; from orthologs
Pag.A11G001288.1.v3.1: listed by PlantPhoneDB; from orthologs
Pag.A18G000846.1.v3.1: listed by PlantPhoneDB; from orthologs
Pag.B08G001007.1.v3.1: listed by PlantPhoneDB; from orthologs

Ligand: Pag.B09G001467.2.v3.1